L-proline biosynthesis in Fuerstiella marisgermanici

Class: Amino-acid biosynthesis. Proteins placed by automatic annotation (unreviewed entries).

Sub-pathway: L-glutamate 5-semialdehyde from L-glutamate
Step 1 of 2: glutamate 5-kinase (EC 2.7.2.11). Genes: proB (Fuma_01014, A0A1P8WBK8)
  L-glutamate + ATP = L-glutamyl 5-phosphate + ADP [RHEA:14877]
Step 2 of 2: glutamate-5-semialdehyde dehydrogenase (EC 1.2.1.41). Genes: proA_1 (Fuma_00007, A0A1P8W8N4)
  L-glutamate 5-semialdehyde + phosphate + NADP(+) = L-glutamyl 5-phosphate + NADPH + H(+) [RHEA:19541]

Sub-pathway: L-proline from L-glutamate 5-semialdehyde
Step 1 of 1: pyrroline-5-carboxylate reductase (EC 1.5.1.2). Genes: proC (Fuma_03133, A0A1P8WHI6)
  L-proline + NAD(+) = (S)-1-pyrroline-5-carboxylate + NADH + 2 H(+) [RHEA:14105]
  L-proline + NADP(+) = (S)-1-pyrroline-5-carboxylate + NADPH + 2 H(+) [RHEA:14109]
